Fatty acid activation in Geminicoccus roseus DSM 18922
Subsystem of EMBL GEMs Geminicoccus roseus DSM 18922, a genome-scale metabolic model of Geminicoccus roseus DSM 18922. It holds 3 reactions and 4 genes.
The model file names no subsystems; reactions are grouped by the subsystem or pathway that their identifiers have in BiGG, VMH, KEGG or MetaCyc, so a group may be only a fragment of its pathway.

1. Fatty acid  CoA ligase  hexadecanoate, EC 6.2.1.3
   ATP + CoA + Hexadecanoate (n-C16:0) => AMP + Palmitoyl-CoA (n-C16:0CoA) + Diphosphate  (cytosol)
   Genes: WP_027133590.1 or WP_027135019.1 or WP_051328558.1 or WP_051329311.1

2. Fatty acid  CoA ligase  hexadecenoate
   ATP + CoA + Hexadecenoate (n-C16:1) => AMP + Hexadecenoyl-CoA (n-C16:1CoA) + Diphosphate  (cytosol)
   Genes: WP_027135019.1 or WP_051328558.1 or WP_051329311.1

3. Fatty acid  CoA ligase  octadecenoate
   ATP + CoA + Octadecenoate (n-C18:1) => AMP + Octadecenoyl-CoA (n-C18:1CoA) + Diphosphate  (cytosol)
   Genes: WP_027135019.1 or WP_051328558.1 or WP_051329311.1